Organism: Saccharum spontaneum
Source: MapMan bin assignment (PLAZA 5.0)

Genes assigned to this bin (3):
- Sspon.03G0041810-1P
- Sspon.03G0041810-1C
- Sspon.03G0041810-2D

MapMan bin: Protein modification > phosphorylation > protein kinase (SCY1)
Identifier: 18.4.15
Parent bin: Protein modification > phosphorylation
